IMP biosynthesis via de novo pathway in Gluconacetobacter azotocaptans

Class: Purine metabolism. Proteins placed by automatic annotation (unreviewed entries).

Sub-pathway: IMP from 5-formamido-1-(5-phospho-D-ribosyl)imidazole-4-carboxamide
Step 1 of 1: IMP cyclohydrolase (EC 3.5.4.10); phosphoribosylaminoimidazolecarboxamide formyltransferase (EC 2.1.2.3). Genes: purH (HLH34_05340, A0A7W4PCM2)
  IMP + H2O = 5-formamido-1-(5-phospho-D-ribosyl)imidazole-4-carboxamide [RHEA:18445]
  (6R)-10-formyltetrahydrofolate + 5-amino-1-(5-phospho-beta-D-ribosyl)imidazole-4-carboxamide = 5-formamido-1-(5-phospho-D-ribosyl)imidazole-4-carboxamide + (6S)-5,6,7,8-tetrahydrofolate [RHEA:22192]

Sub-pathway: N(1)-(5-phospho-D-ribosyl)glycinamide from 5-phospho-alpha-D-ribose 1-diphosphate
Step 1 of 2: amidophosphoribosyltransferase (EC 2.4.2.14). Genes: purF (HLH34_18505, A0A7W4PIA6)
  5-phospho-beta-D-ribosylamine + L-glutamate + diphosphate = 5-phospho-alpha-D-ribose 1-diphosphate + L-glutamine + H2O [RHEA:14905]
Step 2 of 2: phosphoribosylamine--glycine ligase (EC 6.3.4.13). Genes: purD (HLH34_13565, A0A7W4PE61)
  5-phospho-beta-D-ribosylamine + glycine + ATP = N(1)-(5-phospho-beta-D-ribosyl)glycinamide + ADP + phosphate + H(+) [RHEA:17453]

Sub-pathway: N(2)-formyl-N(1)-(5-phospho-D-ribosyl)glycinamide from N(1)-(5-phospho-D-ribosyl)glycinamide (10-formyl THF route)
Step 1 of 1: phosphoribosylglycinamide formyltransferase 1 (EC 2.1.2.2). Genes: purN (HLH34_07525, A0A7W4JS67)
  N(1)-(5-phospho-beta-D-ribosyl)glycinamide + (6R)-10-formyltetrahydrofolate = N(2)-formyl-N(1)-(5-phospho-beta-D-ribosyl)glycinamide + (6S)-5,6,7,8-tetrahydrofolate + H(+) [RHEA:15053]

Sub-pathway: 5-amino-1-(5-phospho-D-ribosyl)imidazole from N(2)-formyl-N(1)-(5-phospho-D-ribosyl)glycinamide
Step 1 of 2: phosphoribosylformylglycinamidine synthase (EC 6.3.5.3). Genes: purS (HLH34_13390, A0A7W4JU90), purL (HLH34_13405, A0A7W4PE47)
  N(2)-formyl-N(1)-(5-phospho-beta-D-ribosyl)glycinamide + L-glutamine + ATP + H2O = 2-formamido-N(1)-(5-O-phospho-beta-D-ribosyl)acetamidine + L-glutamate + ADP + phosphate + H(+) [RHEA:17129]
Step 1 of 2: phosphoribosylformylglycinamidine synthase (EC 6.3.5.3); glutaminase (EC 3.5.1.2). Genes: purQ (HLH34_13400, A0A7W4JU28)
  N(2)-formyl-N(1)-(5-phospho-beta-D-ribosyl)glycinamide + L-glutamine + ATP + H2O = 2-formamido-N(1)-(5-O-phospho-beta-D-ribosyl)acetamidine + L-glutamate + ADP + phosphate + H(+) [RHEA:17129]
  L-glutamine + H2O = L-glutamate + NH4(+) [RHEA:15889]
Step 2 of 2: phosphoribosylformylglycinamidine cyclo-ligase (EC 6.3.3.1). Genes: purM (HLH34_07530, A0A7W4JRY6)
  2-formamido-N(1)-(5-O-phospho-beta-D-ribosyl)acetamidine + ATP = 5-amino-1-(5-phospho-beta-D-ribosyl)imidazole + ADP + phosphate + H(+) [RHEA:23032]

Sub-pathway: 5-amino-1-(5-phospho-D-ribosyl)imidazole-4-carboxylate from 5-amino-1-(5-phospho-D-ribosyl)imidazole (N5-CAIR route)
Step 1 of 2: 5-(carboxyamino)imidazole ribonucleotide synthase (EC 6.3.4.18). Genes: purK (HLH34_17600, A0A7W4JVM4)
  5-amino-1-(5-phospho-beta-D-ribosyl)imidazole + hydrogencarbonate + ATP = 5-carboxyamino-1-(5-phospho-D-ribosyl)imidazole + ADP + phosphate + 2 H(+) [RHEA:19317]
Step 2 of 2: 5-(carboxyamino)imidazole ribonucleotide mutase (EC 5.4.99.18). Genes: purE (HLH34_17605, A0A7W4JVW7)
  5-carboxyamino-1-(5-phospho-D-ribosyl)imidazole + H(+) = 5-amino-1-(5-phospho-D-ribosyl)imidazole-4-carboxylate [RHEA:13193]

Sub-pathway: 5-amino-1-(5-phospho-D-ribosyl)imidazole-4-carboxamide from 5-amino-1-(5-phospho-D-ribosyl)imidazole-4-carboxylate
Step 1 of 2: phosphoribosylaminoimidazolesuccinocarboxamide synthase (EC 6.3.2.6). Genes: purC (HLH34_13385, A0A7W4JU75)
  5-amino-1-(5-phospho-D-ribosyl)imidazole-4-carboxylate + L-aspartate + ATP = (2S)-2-[5-amino-1-(5-phospho-beta-D-ribosyl)imidazole-4-carboxamido]succinate + ADP + phosphate + 2 H(+) [RHEA:22628]
Step 2 of 2: adenylosuccinate lyase (EC 4.3.2.2). Genes: HLH34_13375 (A0A7W4JU12)
  N(6)-(1,2-dicarboxyethyl)-AMP = fumarate + AMP [RHEA:16853]
  (2S)-2-[5-amino-1-(5-phospho-beta-D-ribosyl)imidazole-4-carboxamido]succinate = 5-amino-1-(5-phospho-beta-D-ribosyl)imidazole-4-carboxamide + fumarate [RHEA:23920]

Sub-pathway: formate from 10-formyl-5,6,7,8-tetrahydrofolate
Step 1 of 1: formyltetrahydrofolate deformylase (EC 3.5.1.10). Genes: purU (HLH34_12895, A0A7W4JTX1), purU (HLH34_17595, A0A7W4JVW5), purU (HLH34_12735, A0A7W4PH75)
  (6R)-10-formyltetrahydrofolate + H2O = (6S)-5,6,7,8-tetrahydrofolate + formate + H(+) [RHEA:19833]
